quercetin sulfate biosynthesis

Organism: Fragaria vesca subsp. Vesca
Source: Fvesca_vescaCyc enzyme list, placed on PMN pathways by enzyme name (computationally predicted pathway/genome database)

Reactions in order:
1. quercetin + 3'-phosphoadenylyl-sulfate => H+ + adenosine 3',5'-bisphosphate + quercetin 3-sulfate (EC 2.8.2.25; FLAVONOL-3-SULFOTRANSFERASE-RXN)
   enzyme: quercetin 3-sulfotransferase, encoded by FvH4_4g29333, FvH4_5g13440
2. quercetin 3-sulfate + 3'-phosphoadenylyl-sulfate => adenosine 3',5'-bisphosphate + H+ + quercetin-3,3'-bissulfate (EC 2.8.2.26; 2.8.2.26-RXN)
   no enzyme is linked to this step in the database
3. quercetin-3,3'-bissulfate + 3'-phosphoadenylyl-sulfate => adenosine 3',5'-bisphosphate + quercetin 3,3',7-trissulfate (EC 2.8.2.28; 2.8.2.28-RXN)
   no enzyme is linked to this step in the database
4. quercetin 3,3',7-trissulfate + 3'-phosphoadenylyl-sulfate => adenosine 3',5'-bisphosphate + H+ + quercetin 3, 3', 4', 7-tetrasulfate (RXN-10132)
   no enzyme is linked to this step in the database
5. quercetin 3-sulfate + 3'-phosphoadenylyl-sulfate => adenosine 3',5'-bisphosphate + H+ + quercetin-3,4'-bissulfate (EC 2.8.2.27; 2.8.2.27-RXN)
   enzyme: quercetin 3-sulfate 4'-sulfotransferase, encoded by FvH4_5g13430
   follows step 1
6. quercetin-3,4'-bissulfate + 3'-phosphoadenylyl-sulfate => adenosine 3',5'-bisphosphate + quercetin 3, 4', 7-trisulfate (RXN-10130)
   no enzyme is linked to this step in the database
7. quercetin 3, 4', 7-trisulfate + 3'-phosphoadenylyl-sulfate => adenosine 3',5'-bisphosphate + H+ + quercetin 3, 3', 4', 7-tetrasulfate (RXN-10131)
   no enzyme is linked to this step in the database
8. S-adenosyl-L-methionine + quercetin => H+ + isorhamnetin + S-adenosyl-L-homocysteine (EC 2.1.1.42; RXN-8262)
   enzyme: quercetin 3'-O-methyltransferase, encoded by FvH4_1g06840, FvH4_1g06841, FvH4_1g06851, FvH4_1g06860, FvH4_1g06880, FvH4_1g06890, FvH4_1g13960, FvH4_1g14010, FvH4_1g14011
9. isorhamnetin + 3'-phosphoadenylyl-sulfate => adenosine 3',5'-bisphosphate + H+ + isorhamnetin 3-sulfate (RXN-10138)
   no enzyme is linked to this step in the database
10. isorhamnetin 3-sulfate + 3'-phosphoadenylyl-sulfate => H+ + adenosine 3',5'-bisphosphate + isorhamnetin 3, 4'-bisulfate (RXN-10244)
   no enzyme is linked to this step in the database

Genes (12): FvH4_4g29333, FvH4_5g13440, FvH4_5g13430, FvH4_1g06840, FvH4_1g06841, FvH4_1g06851, FvH4_1g06860, FvH4_1g06880, FvH4_1g06890, FvH4_1g13960, FvH4_1g14010, FvH4_1g14011

Identifier: PWY-6199
Synonyms: quercetin sulphate biosynthesis
Pathway class: Flavonol Biosynthesis
Linked pathways: quercetin -> flavonol biosynthesis -> quercetin glycoside biosynthesis (Arabidopsis) -> methylquercetin biosynthesis
Evidence in the reference record: experimental
References: PMID 17095238, 1309801, 1741382, 16666908

Summary (from the reference record of this pathway):
Flavonoids are a class of plant secondary metabolites widely distributed in the plant kingdom. Over 10,000 flavonoids have been described in the literature [PMID 17587669]. They display important functions as attractants for pollinators, protective agents against UV light and various pathogens, antibiotics, and signal molecules involved in symbiosis with Rhizobia. Apart from their biological functions, they are also known for their antioxidant and anticancer and other bioactivities in humans. Flavonoids are usually found as water-soluble glycosides. However, the occurrence of methoxylated, acylated or sulfated derivatives of flavonoids have also been reported in plants. The presence of over 80 different flavonoids sulfates has been reported from various plant species. Enzymatic sulfonation of flavonoids is catalyzed by a family of sulfotransferases (STs) that transfer the sulfonate group of 3'-phosphoadenylyl-sulfate to the hydroxyl group of a flavonoid to produce a sulfate flavonoid ester.
